Carbapenem biosynthesis - Streptomyces caniscabiei
KEGG pathway scae00332
Organism: Streptomyces caniscabiei (Prokaryotes > Bacteria > Actinomycetota > Streptomyces)
Projected from a reference pathway through KEGG orthologs, so not all of it need apply to this organism.
Class: Metabolism > Biosynthesis of other secondary metabolites

## Reactions
  L-Glutamate => L-Glutamyl 5-phosphate. ATP + L-Glutamate <=> ADP + L-Glutamyl 5-phosphate (R00239, EC 2.7.2.11). Catalysed by glutamate 5-kinase: proB (IHE65_29600).
  L-Glutamyl 5-phosphate => L-Glutamate 5-semialdehyde. L-Glutamate 5-semialdehyde + Orthophosphate + NADP+ <=> L-Glutamyl 5-phosphate + NADPH + H+ (R03313, EC 1.2.1.41). Catalysed by glutamate-5-semialdehyde dehydrogenase: IHE65_29610.
